Organism: Brachypodium distachyon
Source: MapMan bin assignment (PLAZA 5.0)

Polypeptide (4):
LOC100836522, LOC100824523, LOC112268673, LOC106866282

MapMan bin: Phytohormone action > signalling peptides > CRP (cysteine-rich-peptide) category > EC1-peptide activity
Identifier: 11.10.2.5
Parent bin: Phytohormone action > signalling peptides > CRP (cysteine-rich-peptide) category
Child terms with annotated genes: Phytohormone action > signalling peptides > CRP (cysteine-rich-peptide) category > EC1-peptide activity > EC1-precursor polypeptide (4)
